Pyruvate oxidation in Larkinella insperata LMG22510

Genome GCF_026248825.1 (Bacteroidota); 3 of 10 orthologous groups present.

- AcoB, Pyruvate/2-oxoglutarate/acetoin dehydrogenase complex, dehydrogenase (E1) component, beta subunit (COG0022; EC 1.2.4.1): OQ371_RS04675 (WP_265992622.1, 326 aa), OQ371_RS10170 (WP_265993650.1, 802 aa)
- AceF, Pyruvate/2-oxoglutarate dehydrogenase complex, dihydrolipoamide acyltransferase (E2) component (COG0508; EC 2.3.1.12): OQ371_RS14210 (WP_265988673.1, 543 aa), OQ371_RS21245 (WP_265990339.1, 445 aa), OQ371_RS24675 (WP_265991120.1, 574 aa)
- AcoA, TPP-dependent pyruvate or acetoin dehydrogenase subunit alpha (COG1071; EC 1.2.4.1): OQ371_RS06685 (WP_265993018.1, 347 aa), OQ371_RS10170 (WP_265993650.1, 802 aa)
Not found in this genome: PorA (COG0674), PorB (COG1013), PorG (COG1014), PorD (COG1144), PflD (COG1882), AceE (COG2609), PDC1 (COG3961)
